2-deoxy-D-ribose 1-phosphate degradation in Robertkochia marina

Class: Carbohydrate degradation. Proteins placed by automatic annotation (unreviewed entries).

Sub-pathway: D-glyceraldehyde 3-phosphate and acetaldehyde from 2-deoxy-alpha-D-ribose 1-phosphate
Step 2 of 2: deoxyribose-phosphate aldolase (EC 4.1.2.4). Genes: deoC (E7Z59_10115, A0A4S3M0N9)
  2-deoxy-D-ribose 5-phosphate = D-glyceraldehyde 3-phosphate + acetaldehyde [RHEA:12821]
